Thiamine diphosphate biosynthesis in Kytococcus sedentarius DSM 20547

Class: Cofactor biosynthesis. Proteins placed by automatic annotation (unreviewed entries).

Sub-pathway: 4-amino-2-methyl-5-diphosphomethylpyrimidine from 5-amino-1-(5-phospho-D-ribosyl)imidazole
Step 2 of 3: hydroxymethylpyrimidine kinase (EC 2.7.1.49); phosphooxymethylpyrimidine kinase (EC 2.7.4.7). Genes: Ksed_03000 (C7NJZ0)
  4-amino-5-hydroxymethyl-2-methylpyrimidine + ATP = 4-amino-2-methyl-5-(phosphooxymethyl)pyrimidine + ADP + H(+) [RHEA:23096]
  4-amino-2-methyl-5-(phosphooxymethyl)pyrimidine + ATP = 4-amino-2-methyl-5-(diphosphooxymethyl)pyrimidine + ADP [RHEA:19893]

Sub-pathway: 4-methyl-5-(2-phosphoethyl)-thiazole from 5-(2-hydroxyethyl)-4-methylthiazole
Step 1 of 1: hydroxyethylthiazole kinase (EC 2.7.1.50). Genes: thiM (Ksed_02960, C7NJP4)
  5-(2-hydroxyethyl)-4-methylthiazole + ATP = 4-methyl-5-(2-phosphooxyethyl)-thiazole + ADP + H(+) [RHEA:24212]

Sub-pathway: thiamine phosphate from 4-amino-2-methyl-5-diphosphomethylpyrimidine and 4-methyl-5-(2-phosphoethyl)-thiazole
Step 1 of 1: thiamine phosphate synthase (EC 2.5.1.3). Genes: thiE (Ksed_02990, C7NJY9)
  2-(2-carboxy-4-methylthiazol-5-yl)ethyl phosphate + 4-amino-2-methyl-5-(diphosphooxymethyl)pyrimidine + 2 H(+) = thiamine phosphate + CO2 + diphosphate [RHEA:47848]
  4-methyl-5-(2-phosphooxyethyl)-thiazole + 4-amino-2-methyl-5-(diphosphooxymethyl)pyrimidine + H(+) = thiamine phosphate + diphosphate [RHEA:22328]
  2-[(2R,5Z)-2-carboxy-4-methylthiazol-5(2H)-ylidene]ethyl phosphate + 4-amino-2-methyl-5-(diphosphooxymethyl)pyrimidine + 2 H(+) = thiamine phosphate + CO2 + diphosphate [RHEA:47844]

Sub-pathway: thiamine diphosphate from thiamine phosphate
Step 1 of 1: thiamine-phosphate kinase (EC 2.7.4.16). Genes: thiL (Ksed_10790, C7NGL3)
  thiamine phosphate + ATP = thiamine diphosphate + ADP [RHEA:15913]

Not placed at a step:
Member: phosphomethylpyrimidine synthase (EC 4.1.99.17). Genes: thiC (Ksed_19710, C7NKD2)
  5-amino-1-(5-phospho-beta-D-ribosyl)imidazole + S-adenosyl-L-methionine = 4-amino-2-methyl-5-(phosphooxymethyl)pyrimidine + CO + 5'-deoxyadenosine + formate + L-methionine + 3 H(+) [RHEA:24840]
